Organism: Glycine max
Source: MapMan bin assignment (MapMan store resource 533)

Genes assigned to this bin (2):
- LOC100791616 (crooked neck-like protein 1)
- LOC100811745 (crooked neck-like protein 1)

MapMan bin: RNA processing > pre-RNA splicing > spliceosome-associated non-snRNP MOS4-associated complex (MAC) > associated components > component CRN/MAC10
Identifier: 16.1.3.2.6
Parent bin: RNA processing > pre-RNA splicing > spliceosome-associated non-snRNP MOS4-associated complex (MAC) > associated components
